GMP biosynthesis in Novosphingobium silvae

Class: Purine metabolism. Proteins placed by automatic annotation (unreviewed entries).

Sub-pathway: GMP from XMP (L-Gln route)
Step 1 of 1: GMP synthase (glutamine-hydrolyzing) (EC 6.3.5.2). Genes: guaA (GR702_06665, A0A7X4GH31)
  XMP + L-glutamine + ATP + H2O = GMP + L-glutamate + AMP + diphosphate + 2 H(+) [RHEA:11680]
